UDP-alpha-D-glucuronate biosynthesis in Bifidobacterium canis

Class: Nucleotide-sugar biosynthesis. Proteins placed by automatic annotation (unreviewed entries).

Sub-pathway: UDP-alpha-D-glucuronate from UDP-alpha-D-glucose
Step 1 of 1: UDP-glucose 6-dehydrogenase (EC 1.1.1.22). Genes: GSD1FS_1228 (A0A7K1J612)
  UDP-alpha-D-glucose + 2 NAD(+) + H2O = UDP-alpha-D-glucuronate + 2 NADH + 3 H(+) [RHEA:23596]
